# Herpes simplex virus 1 infection - Merops nubicus (carmine bee-eater)
KEGG pathway mnb05168
Organism: Merops nubicus (carmine bee-eater) (Eukaryotes > Animals > Birds > other Telluraves)
Projected from a reference pathway through KEGG orthologs, so not all of it need apply to this organism.
Class: Human Diseases > Infectious disease: viral

## Interactions and regulation (reference wiring, genes placed by orthology)
  Key: -> activation, -| inhibition, => induced expression, =| repressed expression, --- binding, -+- dissociation, ..> indirect effect, -/- lost interaction, ... state change.
  TRAF2/TRAF5 ..> CHUK/IKBKB (phosphorylation)
  CHUK/IKBKB phosphorylates NFKBIA
  ITGB3 -> 103775284 [SRC]
  103775284 [SRC] -> SYK
  SYK -> CARD9
  NFKB1 => BIRC2; NFKB1
  TLR3 -> TICAM1
  TICAM1 -> the complex of IRAK4 + TRAF6
  the complex of IRAK4 + TRAF6 -> CHUK; the complex of TAB1/TAB2 + MAP3K7
  the complex of TAB1/TAB2 + MAP3K7 -> CHUK/IKBKB
  NFKB1 => 103773865 [IL1B]; CCL5; IL6; IL12A/IL12B
  CGAS -> Cyclic GMP-AMP
  Cyclic GMP-AMP -> STING1
  STING1 --- TBK1
  TRAF3 -> the complex of IKBKE + TBK1
  EIF2AK2 phosphorylates EIF2S1
  PPP1CC/103771834 [PPP1C] -| EIF2S1 (dephosphorylation)
  2-5A -> RNASEL
  103774794 [IFNA]/103781025 [IFNB] -> IFNAR1/IFNAR2
  IFNAR1/IFNAR2 --- TYK2/103778867 [JAK1]
  IFNG -> IFNGR1/IFNGR2
  IFNGR1/IFNGR2 --- JAK2/103778867 [JAK1]
  SRPK1 -> SRSF3 group (SRSF3, SRSF4, SRSF5, SRSF7, 103768926 [SRSF4_5_6], 103774944 [SRSF4_5_6]) (phosphorylation)
  PIK3CA group (PIK3CA, PIK3CD, PIK3CB, PIK3R3, PIK3R1) -> Phosphatidylinositol-3,4,5-trisphosphate
  Phosphatidylinositol-3,4,5-trisphosphate -> 103769215 [AKT]/103769347 [AKT]
  103769215 [AKT]/103769347 [AKT] -| the complex of TSC1 + TSC2
  the complex of TSC1 + TSC2 -| RHEB
  FASLG -> FAS
  FAS -> FADD
  FADD -> CASP8
  CASP8 -> CASP3; BID
  BID -> BAK1
  BAK1 -> 103772562 [CYC]
  103772562 [CYC] -> CASP9
  CASP9 -> CASP3
  TNFRSF1A -> TRADD (indirect effect)
  TRADD -> FADD
  BCL2 -| BAK1
  103773007 [APAF1] -> CASP9

## Genes
  TRAF2 (103772482): LOW QUALITY PROTEIN: TNF receptor-associated factor 2 [K03173; EC 2.3.2.27]
  TRAF5 (103773581): TNF receptor-associated factor 5 [K09849]
  IKBKB (103775251): inhibitor of nuclear factor kappa-B kinase subunit beta [K07209; EC 2.7.11.10]
  CHUK (103769846): inhibitor of nuclear factor kappa-B kinase subunit alpha [K04467; EC 2.7.11.10]
  NFKBIA (103781159): NF-kappa-B inhibitor alpha [K04734]
  NFKB1 (103773517): nuclear factor NF-kappa-B p105 subunit [K02580]
  BIRC2 (103777881): baculoviral IAP repeat-containing protein 2 [K16060]
  NECTIN1 (103776339): nectin-1 [K06081]
  103779254: tyrosine-protein phosphatase non-receptor type 11-like [K07293; EC 3.1.3.48]
  ITGB3 (103778519): integrin beta-3 [K06493]
  103775284: neuronal proto-oncogene tyrosine-protein kinase Src [K05704; EC 2.7.10.2]
  SYK (103778801): LOW QUALITY PROTEIN: tyrosine-protein kinase SYK [K05855; EC 2.7.10.2]
  CARD9 (103774529): caspase recruitment domain-containing protein 9 [K12794]
  103781025: LOW QUALITY PROTEIN: interferon-like [K05415]
  C5 (103779942): complement C5 [K03994]
  103768149: toll-like receptor 2 type-1 [K10159]
  103772535: toll-like receptor 2 type-2 [K10159]
  TLR3 (103776430): toll-like receptor 3 [K05401]
  TICAM1 (103780147): TIR domain-containing adapter molecule 1 [K05842]
  IRAK4 (103779660): interleukin-1 receptor-associated kinase 4 [K04733; EC 2.7.11.1]
  TRAF6 (103776764): TNF receptor-associated factor 6 [K03175; EC 2.3.2.27]
  MAP3K7 (103779398): mitogen-activated protein kinase kinase kinase 7 isoform X1 [K04427; EC 2.7.11.25]
  TAB1 (103779675): TGF-beta-activated kinase 1 and MAP3K7-binding protein 1 [K04403]
  TAB2 (103780878): LOW QUALITY PROTEIN: TGF-beta-activated kinase 1 and MAP3K7-binding protein 2 [K04404]
  103773865: LOW QUALITY PROTEIN: interleukin-1 beta-like [K04519]
  CCL5 (103774405): C-C motif chemokine 5 [K12499]
  IL6 (103776824): interleukin-6 [K05405]
  IL12A (103777763): interleukin-12 subunit alpha [K05406]
  IL12B (103769572): interleukin-12 subunit beta [K05425]
  RIGI (103773506): probable ATP-dependent RNA helicase DDX58 [K12646; EC 5.6.2.6]
  IFIH1 (103776330): interferon-induced helicase C domain-containing protein 1 [K12647; EC 5.6.2.6]
  TRAF3 (103776314): TNF receptor-associated factor 3 isoform X1 [K03174]
  IKBKE (103774946): inhibitor of nuclear factor kappa-B kinase subunit epsilon [K07211; EC 2.7.11.10]
  TBK1 (103779532): serine/threonine-protein kinase TBK1 [K05410; EC 2.7.11.10]
  103774794: interferon omega-1-like [K05414]
  CGAS (103773119): cyclic GMP-AMP synthase [K17834; EC 2.7.7.86]
  STING1 (103776319): stimulator of interferon genes protein [K12654]
  103771834: serine/threonine-protein phosphatase PP1-beta catalytic subunit [K06269; EC 3.1.3.16]
  PPP1CC (103778907): serine/threonine-protein phosphatase PP1-gamma catalytic subunit [K06269; EC 3.1.3.16]
  EIF2AK2 (103769145): interferon-induced, double-stranded RNA-activated protein kinase [K16195; EC 2.7.11.1]
  EIF2S1 (103768410): eukaryotic translation initiation factor 2 subunit 1 isoform X1 [K03237]
  EIF2B1 (103779393): translation initiation factor eIF-2B subunit alpha [K03239]
  EIF2B2 (103773764): LOW QUALITY PROTEIN: translation initiation factor eIF-2B subunit beta [K03754]
  EIF2B3 (103782128): translation initiation factor eIF-2B subunit gamma isoform X1 [K03241]
  EIF2B5 (103772879): translation initiation factor eIF-2B subunit epsilon [K03240]
  RNASEL (103770057): 2-5A-dependent ribonuclease [K01165]
  HCFC2 (103770074): host cell factor 2 [K27390]
  POU2F3 (103771395): POU domain, class 2, transcription factor 3 [K09364]
  POU2F1 (103781229): POU domain, class 2, transcription factor 1 isoform X1 [K09364]
  IFNAR1 (103781923): interferon alpha/beta receptor 1 [K05130]
  IFNAR2 (103776449): interferon alpha/beta receptor 2 [K05131]
  103778867: tyrosine-protein kinase JAK1-like [K11217; EC 2.7.10.2]
  TYK2 (103769396): non-receptor tyrosine-protein kinase TYK2 [K11219; EC 2.7.10.2]
  IFNG (103777845): interferon gamma [K04687]
  IFNGR1 (103773034): interferon gamma receptor 1 [K05132]
  IFNGR2 (103773877): interferon gamma receptor 2 [K05133]
  JAK2 (103768528): tyrosine-protein kinase JAK2 [K04447; EC 2.7.10.2]
  TAPBPL (103780814): tapasin-related protein [K28445]
  PDIA3 (103780183): LOW QUALITY PROTEIN: protein disulfide-isomerase A3 [K08056; EC 5.3.4.1]
  103781114: beta-2-microglobulin-like [K08055]
  CD74 (103774084): HLA class II histocompatibility antigen gamma chain [K06505]
  PIK3CA (103778679): phosphatidylinositol 4,5-bisphosphate 3-kinase catalytic subunit alpha isoform [K00922; EC 2.7.1.153]
  PIK3CD (103780557): phosphatidylinositol 4,5-bisphosphate 3-kinase catalytic subunit delta isoform [K00922; EC 2.7.1.153]
  PIK3CB (103781787): phosphatidylinositol 4,5-bisphosphate 3-kinase catalytic subunit beta isoform [K00922; EC 2.7.1.153]
  PIK3R3 (103768794): phosphatidylinositol 3-kinase regulatory subunit gamma [K02649]
  PIK3R1 (103776111): phosphatidylinositol 3-kinase regulatory subunit alpha isoform X1 [K02649]
  103769215: RAC-alpha serine/threonine-protein kinase [K04456; EC 2.7.11.1]
  103769347: RAC-gamma serine/threonine-protein kinase isoform X1 [K04456; EC 2.7.11.1]
  TSC1 (103774360): hamartin isoform X1 [K07206]
  TSC2 (103768547): tuberin [K07207]
  RHEB (103778076): GTP-binding protein Rheb [K07208]
  SRPK1 (103780058): SRSF protein kinase 1 [K15409; EC 2.7.11.1]
  SRSF3 (103770784): serine/arginine-rich splicing factor 3 [K12892]
  103768926: serine/arginine-rich splicing factor 5-like isoform X1 [K12893]
  SRSF4 (103769453): serine/arginine-rich splicing factor 4 [K12893]
  SRSF5 (103773176): LOW QUALITY PROTEIN: serine/arginine-rich splicing factor 5 [K12893]
  103774944: LOW QUALITY PROTEIN: serine/arginine-rich splicing factor 6-like [K12893]
  SRSF7 (103770605): serine/arginine-rich splicing factor 7 [K12896]
  FASLG (103770510): tumor necrosis factor ligand superfamily member 6 [K04389]
  FAS (103770423): tumor necrosis factor receptor superfamily member 6 [K04390]
  TNFRSF1A (103770115): tumor necrosis factor receptor superfamily member 1A [K03158]
  TRADD (103781003): tumor necrosis factor receptor type 1-associated DEATH domain protein [K03171]
  FADD (103776578): FAS-associated death domain protein [K02373]
  CASP8 (103772020): caspase-8 [K04398; EC 3.4.22.61]
  BID (103774822): BH3-interacting domain death agonist [K04726]
  BAK1 (103768785): bcl-2 homologous antagonist/killer [K14021]
  BCL2 (103782574): apoptosis regulator Bcl-2 [K02161]
  BCL2L1 (103768386): bcl-2-like protein 1 [K04570]
  103772562: cytochrome c [K08738]
  103773007: apoptotic protease-activating factor 1-like [K02084]
  CASP9 (103778792): caspase-9 [K04399; EC 3.4.22.62]
  CASP3 (103778241): caspase-3 [K02187; EC 3.4.22.56]
